Organism: Pedobacter antarcticus 4BY. Proteins placed by automatic annotation (unreviewed entries).

Other members. Genes: N180_09725 (A0A081PEJ3)

Pathway: methylamine degradation (one-carbon metabolism) in Pedobacter antarcticus 4BY.
